Cell cycle organisation > mitosis and meiosis > meiotic recombination > meiotic double strand break initiation
Salvia bowleyana, MapMan bin assignment (PLAZA 5.0)

Identifier: 13.3.5.2
Parent bin: Cell cycle organisation > mitosis and meiosis > meiotic recombination
Child terms with annotated genes: Cell cycle organisation > mitosis and meiosis > meiotic recombination > meiotic double strand break initiation > meiotic topoisomerase-VI complex (3); Cell cycle organisation > mitosis and meiosis > meiotic recombination > meiotic double strand break initiation > accessory protein (PRD1/MEI1) (2); Cell cycle organisation > mitosis and meiosis > meiotic recombination > meiotic double strand break initiation > accessory protein (PRD2/MEI4) (1); Cell cycle organisation > mitosis and meiosis > meiotic recombination > meiotic double strand break initiation > accessory protein (DFO) (1)

Cell cycle organisation > mitosis and meiosis > meiotic recombination > meiotic double strand break initiation > meiotic topoisomerase-VI complex (3):
SalBow5G2999, SalBow4G0692, SalBow1G6981

Cell cycle organisation > mitosis and meiosis > meiotic recombination > meiotic double strand break initiation > accessory protein (PRD1/MEI1) (2):
SalBow1G5228, SalBow1G5941

Cell cycle organisation > mitosis and meiosis > meiotic recombination > meiotic double strand break initiation > accessory protein (PRD2/MEI4) (1):
- SalBow1G2783

Cell cycle organisation > mitosis and meiosis > meiotic recombination > meiotic double strand break initiation > accessory protein (DFO) (1):
- SalBow2G2431
